# Polyamine metabolism > polyamine degradation > FAD-dependent polyamine oxidase activities > peroxisomal polyamine oxidase (PAO2/3/4)

Organism: Brachypodium distachyon
Source: MapMan bin assignment (PLAZA 5.0)

Genes assigned to this bin (3):
- LOC100824039 (probable polyamine oxidase 2)
- LOC100840588 (probable polyamine oxidase 4)
- LOC100841193 (probable polyamine oxidase 4)

Identifier: 8.5.2.2
Parent bin: Polyamine metabolism > polyamine degradation > FAD-dependent polyamine oxidase activities
